Organism: Lonepinella koalarum. Proteins placed by automatic annotation (unreviewed entries).

Sub-pathway: N(2)-acetyl-L-ornithine from L-glutamate
Step 1 of 4: amino-acid N-acetyltransferase (EC 2.3.1.1). Genes: argA (EV692_0642, A0A4R1L0M0)
  L-glutamate + acetyl-CoA = N-acetyl-L-glutamate + CoA + H(+) [RHEA:24292]
Step 2 of 4: acetylglutamate kinase (EC 2.7.2.8). Genes: argB (EV692_1292, A0A4R1KXH1)
  N-acetyl-L-glutamate + ATP = N-acetyl-L-glutamyl 5-phosphate + ADP [RHEA:14629]
Step 3 of 4: N-acetyl-gamma-glutamyl-phosphate reductase (EC 1.2.1.38). Genes: argC (EV692_1291, A0A4R1KZG2)
  N-acetyl-L-glutamate 5-semialdehyde + phosphate + NADP(+) = N-acetyl-L-glutamyl 5-phosphate + NADPH + H(+) [RHEA:21588]
Step 4 of 4: acetylornithine transaminase (EC 2.6.1.11). Genes: argD (EV692_0917, A0A4R1KYN2)
  N(2)-acetyl-L-ornithine + 2-oxoglutarate = N-acetyl-L-glutamate 5-semialdehyde + L-glutamate [RHEA:18049]

Sub-pathway: carbamoyl phosphate from bicarbonate
Step 1 of 1: carbamoyl-phosphate synthase (glutamine-hydrolyzing) (EC 6.3.5.5). Genes: carA (EV692_0408, A0A4R1L0C2)
  hydrogencarbonate + L-glutamine + 2 ATP + H2O = carbamoyl phosphate + L-glutamate + 2 ADP + phosphate + 2 H(+) [RHEA:18633]
  L-glutamine + H2O = L-glutamate + NH4(+) [RHEA:15889]
Step 1 of 1: carbamoyl-phosphate synthase (glutamine-hydrolyzing) (EC 6.3.5.5); carbamoyl-phosphate synthase (ammonia) (EC 6.3.4.16). Genes: carB (EV692_0411, A0A4V2PUP9)
  hydrogencarbonate + L-glutamine + 2 ATP + H2O = carbamoyl phosphate + L-glutamate + 2 ADP + phosphate + 2 H(+) [RHEA:18633]
  hydrogencarbonate + NH4(+) + 2 ATP = carbamoyl phosphate + 2 ADP + phosphate + 2 H(+) [RHEA:18029]

Sub-pathway: L-arginine from L-ornithine and carbamoyl phosphate
Step 2 of 3: argininosuccinate synthase (EC 6.3.4.5). Genes: argG (EV692_1660, A0A4R1KUM9)
  L-citrulline + L-aspartate + ATP = 2-(N(omega)-L-arginino)succinate + AMP + diphosphate + H(+) [RHEA:10932]
Step 3 of 3: argininosuccinate lyase (EC 4.3.2.1). Genes: argH (EV692_1293, A0A4R1L1F5)
  2-(N(omega)-L-arginino)succinate = fumarate + L-arginine [RHEA:24020]

Not placed at a step:
Other members. Genes: argR (EV692_1970, A0A4R1KT16)

Pathway: L-arginine biosynthesis (amino-acid biosynthesis) in Lonepinella koalarum.
